Alginate biosynthesis in Acinetobacter rudis CIP 110305

Class: Glycan biosynthesis. Proteins placed by automatic annotation (unreviewed entries).

Other members. Genes: F945_03184 (S3MRF0)
